Alpha-glycerophosphate cycle in Nasonia vitripennis

Class: Phospholipid metabolism. Proteins placed by automatic annotation (unreviewed entries).

Member: glycerol-3-phosphate dehydrogenase (NAD(+)) (EC 1.1.1.8). Genes: LOC100123687 (A0A7M7H7T6)
  sn-glycerol 3-phosphate + NAD(+) = dihydroxyacetone phosphate + NADH + H(+) [RHEA:11092]
